D-galactose degradation I (Leloir pathway) in Schizocladia ischiensis
Subsystem of phaeogem Schizocladia ischiensis, a genome-scale metabolic model of Schizocladia ischiensis. It holds 4 reactions and 25 genes.

- β-D-galactopyranose <-> α-D-galactopyranose in the cytosol. D-galactose 1-epimerase, encoded by (S_ischiensis_contig65_17335_1) or (S_ischiensis_contig43_13017_1) or (S_ischiensis_contig65_17335_1 and S_ischiensis_contig65_17334_1) or (S_ischiensis_contig27_8267_1).
- α-D-galactopyranose + ATP <-> H+ + α-D-galactose 1-phosphate + ADP in the cytosol. ATP:D-galactose 1-phosphotransferase, encoded by (S_ischiensis_contig65_17352_1 and S_ischiensis_contig61_16913_1 and S_ischiensis_contig14_3199_1 and S_ischiensis_contig14_3223_1) or (S_ischiensis_contig24_7391_1) or (S_ischiensis_contig1_723_1) or (S_ischiensis_contig12_2538_1) or (S_ischiensis_contig38_11584_1 and S_ischiensis_contig38_11585_1) or (S_ischiensis_contig56_15638_1) or (S_ischiensis_contig56_15637_1).
- α-D-glucopyranose 1-phosphate <-> D-glucopyranose 6-phosphate in the cytosol. alpha-D-Glucose 1-phosphate 1,6-phosphomutase, encoded by (S_ischiensis_contig29_8877_1) or (S_ischiensis_contig2_5822_1) or (S_ischiensis_contig31_10011_1) or (S_ischiensis_contig31_10062_1) or (S_ischiensis_contig8_19716_1 and S_ischiensis_contig8_19717_1 and S_ischiensis_contig8_19718_1) or (S_ischiensis_contig8_19716_1) or (S_ischiensis_contig29_8878_1) or (S_ischiensis_contig8_19717_1) or (S_ischiensis_contig64_17280_1) or (S_ischiensis_contig8_19718_1).
- UDP-α-D-glucose <-> UDP-α-D-galactose in the cytosol. UDPglucose 4-epimerase, encoded by (S_ischiensis_contig101_1691_1) or (S_ischiensis_contig27_8267_1).

Genes: S_ischiensis_contig65_17335_1, S_ischiensis_contig43_13017_1, S_ischiensis_contig65_17334_1, S_ischiensis_contig27_8267_1, S_ischiensis_contig65_17352_1, S_ischiensis_contig61_16913_1, S_ischiensis_contig14_3199_1, S_ischiensis_contig14_3223_1, S_ischiensis_contig24_7391_1, S_ischiensis_contig1_723_1, S_ischiensis_contig12_2538_1, S_ischiensis_contig38_11584_1, S_ischiensis_contig38_11585_1, S_ischiensis_contig56_15638_1, S_ischiensis_contig56_15637_1, S_ischiensis_contig29_8877_1, S_ischiensis_contig2_5822_1, S_ischiensis_contig31_10011_1, S_ischiensis_contig31_10062_1, S_ischiensis_contig8_19716_1, S_ischiensis_contig8_19717_1, S_ischiensis_contig8_19718_1, S_ischiensis_contig29_8878_1, S_ischiensis_contig64_17280_1, S_ischiensis_contig101_1691_1